# Pentose phosphate pathway - Desulforamulus ferrireducens
KEGG pathway dfg00030
Organism: Desulforamulus ferrireducens (Prokaryotes > Bacteria > Clostridia > Desulforamulus)
Genes are placed on KEGG's reference pathway by orthology. The organism may not use every step.
Class: Metabolism > Carbohydrate metabolism

The pentose phosphate pathway is a process of glucose turnover that produces NADPH as reducing equivalents and pentoses as essential parts of nucleotides. There are two different phases in the pathway. One is irreversible oxidative phase in which glucose-6P is converted to ribulose-5P by oxidative decarboxylation, and NADPH is generated. The other is reversible non-oxidative phase in which phosphorylated sugars are interconverted to generate xylulose-5P, ribulose-5P, and ribose-5P. Phosphoribosyl pyrophosphate (PRPP) formed from ribose-5P is an activated compound used in the biosynthesis of histidine and purine/pyrimidine nucleotides. This pathway map also shows the Entner-Doudoroff pathway where 6-P-gluconate is dehydrated and then cleaved into pyruvate and glyceraldehyde-3P.

## Pentose phosphate pathway, non-oxidative phase, fructose-6P => ribose-5P (module M00007, complete in this genome)
1. D-Fructose 6-phosphate + D-Glyceraldehyde 3-phosphate <=> D-Erythrose 4-phosphate + D-Xylulose 5-phosphate (R01067, EC 2.2.1.1). Catalysed by transketolase: B0537_15290, B0537_15295.
2. D-Erythrose 4-phosphate + D-Fructose 6-phosphate <=> Sedoheptulose 7-phosphate + D-Glyceraldehyde 3-phosphate. Sedoheptulose 7-phosphate + D-Glyceraldehyde 3-phosphate <=> D-Erythrose 4-phosphate + D-Fructose 6-phosphate (R08575, EC 2.2.1.2). Catalysed by transaldolase: B0537_15785.
3. Sedoheptulose 7-phosphate + D-Glyceraldehyde 3-phosphate <=> D-Ribose 5-phosphate + D-Xylulose 5-phosphate (R01641, EC 2.2.1.1). Catalysed by transketolase: B0537_15290, B0537_15295.
4. D-Xylulose 5-phosphate <=> D-Ribulose 5-phosphate. D-Ribulose 5-phosphate <=> D-Xylulose 5-phosphate (R01529, EC 5.1.3.1). Catalysed by ribulose-phosphate 3-epimerase: B0537_08190.
5. D-Ribulose 5-phosphate <=> D-Ribose 5-phosphate. D-Ribose 5-phosphate <=> D-Ribulose 5-phosphate (R01056, EC 5.3.1.6). Catalysed by ribose 5-phosphate isomerase B: B0537_15720.

## Pentose phosphate pathway (Pentose phosphate cycle) (module M00004, partly present)
1. beta-D-Glucose 6-phosphate => D-Glucono-1,5-lactone 6-phosphate. Reaction R02736 or R10907. No gene is listed for this step.
2. D-Glucono-1,5-lactone 6-phosphate => 6-Phospho-D-gluconate. Reaction R02035. No gene is listed for this step.
3. 6-Phospho-D-gluconate => D-Ribulose 5-phosphate. Reaction R01528 or R10221. No gene is listed for this step.
4. D-Ribulose 5-phosphate <=> D-Xylulose 5-phosphate. Reaction R01529 (B0537_08190), as in step 4 of module M00007.
5. From the product of step 3: D-Ribulose 5-phosphate <=> D-Ribose 5-phosphate. Reaction R01056 (B0537_15720), as in step 5 of module M00007.
6. D-Ribose 5-phosphate + D-Xylulose 5-phosphate <=> Sedoheptulose 7-phosphate + D-Glyceraldehyde 3-phosphate. Reaction R01641 (B0537_15290, B0537_15295), as in step 3 of module M00007.
7. Sedoheptulose 7-phosphate + D-Glyceraldehyde 3-phosphate <=> D-Erythrose 4-phosphate + D-Fructose 6-phosphate. Reaction R08575 (B0537_15785), as in step 2 of module M00007.
8. D-Erythrose 4-phosphate + D-Xylulose 5-phosphate <=> D-Fructose 6-phosphate + D-Glyceraldehyde 3-phosphate. Reaction R01067 (B0537_15290, B0537_15295), as in step 1 of module M00007.
9. D-Fructose 6-phosphate <=> alpha-D-Glucose 6-phosphate. alpha-D-Glucose 6-phosphate <=> D-Fructose 6-phosphate (R13199, EC 5.3.1.9). Catalysed by glucose-6-phosphate isomerase: B0537_14450.
10. alpha-D-Glucose 6-phosphate <=> beta-D-Glucose 6-phosphate (R02739, EC 5.3.1.9). Catalysed by glucose-6-phosphate isomerase: B0537_14450.

## Formaldehyde assimilation, ribulose monophosphate pathway (module M00345, partly present)
1. D-Ribulose 5-phosphate + Formaldehyde <=> D-arabino-Hex-3-ulose 6-phosphate. Reaction R05338. No gene is listed for this step.
2. D-arabino-Hex-3-ulose 6-phosphate <=> D-Fructose 6-phosphate. Reaction R05339. No gene is listed for this step.
3. D-Fructose 6-phosphate => D-Fructose 1,6-bisphosphate. ATP + D-Fructose 6-phosphate <=> ADP + D-Fructose 1,6-bisphosphate (R00756, EC 2.7.1.11). Catalysed by 6-phosphofructokinase 1: B0537_12000; ATP-dependent phosphofructokinase / diphosphate-dependent phosphofructokinase: B0537_08790.
4. D-Fructose 1,6-bisphosphate <=> D-Glyceraldehyde 3-phosphate. D-Fructose 1,6-bisphosphate <=> Glycerone phosphate + D-Glyceraldehyde 3-phosphate (R01068, EC 4.1.2.13). Catalysed by fructose-bisphosphate aldolase, class II: B0537_15790.

## Further reactions
D-Ribose 5-phosphate <=> 5-Phospho-alpha-D-ribose 1-diphosphate. ATP + D-Ribose 5-phosphate <=> AMP + 5-Phospho-alpha-D-ribose 1-diphosphate (R01049, EC 2.7.6.1). Catalysed by ribose-phosphate pyrophosphokinase: B0537_01260.
D-Glyceraldehyde => D-Glycerate. D-Glyceraldehyde + H2O + Oxidized ferredoxin <=> D-Glycerate + H+ + Reduced ferredoxin (R08571, EC 1.2.7.5). Catalysed by aldehyde:ferredoxin oxidoreductase: B0537_06125, B0537_08295, B0537_11705.
D-Fructose 6-phosphate <=> D-Fructose 1,6-bisphosphate. Diphosphate + D-Fructose 6-phosphate <=> Orthophosphate + D-Fructose 1,6-bisphosphate (R00764, EC 2.7.1.90). Catalysed by ATP-dependent phosphofructokinase / diphosphate-dependent phosphofructokinase: B0537_08790.
D-Fructose 1,6-bisphosphate => D-Fructose 6-phosphate. D-Fructose 1,6-bisphosphate + H2O <=> D-Fructose 6-phosphate + Orthophosphate (R00762, EC 3.1.3.11). Catalysed by fructose-1,6-bisphosphatase II: B0537_06450.
alpha-D-Glucose 6-phosphate <=> beta-D-Fructose 6-phosphate (R02740, EC 5.3.1.9). Catalysed by glucose-6-phosphate isomerase: B0537_14450.
D-Ribose <=> D-Ribose 5-phosphate. ATP + D-Ribose <=> ADP + D-Ribose 5-phosphate (R01051, EC 2.7.1.15). Catalysed by ribokinase: B0537_13140.
alpha-D-Ribose 1-phosphate <=> D-Ribose 5-phosphate (R01057, EC 5.4.2.7). Catalysed by phosphopentomutase: B0537_05220.
2-Deoxy-D-ribose 1-phosphate <=> 2-Deoxy-D-ribose 5-phosphate (R02749, EC 5.4.2.7). Catalysed by phosphopentomutase: B0537_05220.
2-Deoxy-D-ribose 5-phosphate <=> D-Glyceraldehyde 3-phosphate. 2-Deoxy-D-ribose 5-phosphate <=> D-Glyceraldehyde 3-phosphate + Acetaldehyde (R01066, EC 4.1.2.4). Catalysed by deoxyribose-phosphate aldolase: B0537_06480.
Deoxyribose <=> 2-Deoxy-D-ribose 5-phosphate. 2-Deoxy-D-ribose 5-phosphate + ADP <=> Deoxyribose + ATP (R02750, EC 2.7.1.15). Catalysed by ribokinase: B0537_13140.

## Modules complete in this genome
PRPP biosynthesis, ribose-5P => PRPP (M00005)
Pentose phosphate pathway, non-oxidative phase, fructose-6P => ribose-5P (M00007)
